Organism: Lonicera japonica
Source: MapMan bin assignment (PLAZA 5.0)

Genes assigned to this bin (1):
- Lj2C1174G3

MapMan bin: Cell cycle organisation > mitosis and meiosis > meiotic recombination > meiotic crossover > class I interference-sensitive crossover pathway > accessory protein (BVF1)
Identifier: 13.3.5.5.1.9
Parent bin: Cell cycle organisation > mitosis and meiosis > meiotic recombination > meiotic crossover > class I interference-sensitive crossover pathway
